One subsystem of EMBL GEMs Labrenzia aggregata RMAR6 6, a genome-scale metabolic model of Labrenzia aggregata RMAR6 6: 19 reactions and 25 genes.
The model file names no subsystems; reactions are grouped by the subsystem or pathway that their identifiers have in BiGG, VMH, KEGG or MetaCyc, so a group may be only a fragment of its pathway.

- D-Erythrose 4-phosphate + H2O + Phosphoenolpyruvate -> 2-Dehydro-3-deoxy-D-arabino-heptonate 7-phosphate + Phosphate in the cytosol. 3-deoxy-D-arabino-heptulosonate 7-phosphate synthetase (EC 2.5.1.54), encoded by WP_023003903.1.
- 2-Dehydro-3-deoxy-D-arabino-heptonate 7-phosphate -> 3-Dehydroquinate + Phosphate in the cytosol. 3-dehydroquinate synthase (EC 4.2.3.4), encoded by WP_077291526.1.
- 3-Dehydroquinate -> 3-Dehydroshikimate + H2O in the cytosol. 3-dehydroquinate dehydratase, irreversible (EC 4.2.1.10), encoded by WP_055658186.1.
- 3-Dehydroshikimate + H+ + NADPH <-> NADP+ + Shikimate in the cytosol. Shikimate dehydrogenase (EC 1.1.1.282), encoded by WP_077292217.1 or WP_077293259.1.
- ATP + Shikimate -> ADP + H+ + Shikimate 5-phosphate in the cytosol. Shikimate kinase (EC 2.7.1.71), encoded by WP_077293315.1.
- Phosphoenolpyruvate + Shikimate 5-phosphate <-> 5-O-(1-Carboxyvinyl)-3-phosphoshikimate + Phosphate in the cytosol. 3-phosphoshikimate 1-carboxyvinyltransferase (EC 2.5.1.19), encoded by WP_077293198.1.
- 5-O-(1-Carboxyvinyl)-3-phosphoshikimate -> Chorismate + Phosphate in the cytosol. Chorismate synthase (EC 4.2.3.5), encoded by WP_023001871.1.
- Chorismate + L-Glutamine -> Anthranilate + L-Glutamate + H+ + Pyruvate in the cytosol. Anthranilate synthase (EC 4.1.3.27), encoded by WP_077290053.1.
- Anthranilate + 5-Phospho-alpha-D-ribose 1-diphosphate -> Diphosphate + N-(5-Phospho-D-ribosyl)anthranilate in the cytosol. Anthranilate phosphoribosyltransferase (EC 2.4.2.18), encoded by WP_022998546.1 or WP_077290053.1.
- N-(5-Phospho-D-ribosyl)anthranilate -> 1-(2-Carboxyphenylamino)-1-deoxy-D-ribulose 5-phosphate in the cytosol. Phosphoribosylanthranilate isomerase (irreversible) (EC 5.3.1.24), encoded by WP_023002441.1.
- 1-(2-Carboxyphenylamino)-1-deoxy-D-ribulose 5-phosphate + H+ -> C'-(3-Indolyl)-glycerol 3-phosphate + CO2 + H2O in the cytosol. Indole-3-glycerol-phosphate synthase (EC 4.1.1.48), encoded by WP_077292805.1.
- C'-(3-Indolyl)-glycerol 3-phosphate + L-Serine -> Glyceraldehyde 3-phosphate + H2O + L-Tryptophan in the cytosol. Tryptophan synthase (indoleglycerol phosphate) (EC 4.2.1.20), encoded by WP_023002436.1 and WP_077291358.1.
- C'-(3-Indolyl)-glycerol 3-phosphate -> Glyceraldehyde 3-phosphate + Indole in the cytosol. Tryptophan synthase (indoleglycerol phosphate) (EC 4.2.1.20), encoded by WP_023002436.1.
- Indole + L-Serine -> H2O + L-Tryptophan in the cytosol. Tryptophan synthase (indole) (EC 4.2.1.20), encoded by WP_077291358.1.
- 2-Oxoglutarate + L-Phenylalanine <-> L-Glutamate + Phenylpyruvate in the cytosol. Phenylalanine transaminase (EC 2.6.1.9), encoded by WP_022997682.1 or WP_022997972.1 or WP_022998071.1 or WP_077290601.1 or WP_077291421.1 or WP_077291478.1 or WP_077293365.1.
- 2-Oxoglutarate + L-Tyrosine <-> 3-(4-Hydroxyphenyl)pyruvate + L-Glutamate in the cytosol. Tyrosine transaminase (EC 2.6.1.1, 2.6.1.5, 2.6.1.57), encoded by WP_022997972.1 or WP_077290601.1 or WP_077291421.1 or WP_077293365.1.
- Chorismate -> Prephenate in the cytosol. Chorismate mutase (EC 5.4.99.5), encoded by WP_055660229.1.
- NAD+ + Prephenate -> 3-(4-Hydroxyphenyl)pyruvate + CO2 + NADH in the cytosol. Prephenate dehydrogenase (EC 1.3.1.12), encoded by WP_055660229.1 or WP_077293198.1 or WP_077293279.1 or WP_077293842.1.
- H+ + Prephenate -> CO2 + H2O + Phenylpyruvate in the cytosol. Prephenate dehydratase (EC 4.2.1.91), encoded by WP_022999063.1.

Subsystem: Tyrosine, Tryptophan, and Phenylalanine Metabolism